Organism: Pontibacter arcticus. Proteins placed by automatic annotation (unreviewed entries).

Member: lipid IVA 3-deoxy-D-manno-octulosonic acid transferase (EC 2.4.99.12). Genes: DP923_00605 (A0A364RH32)
  lipid IVA (E. coli) + CMP-3-deoxy-beta-D-manno-octulosonate = alpha-Kdo-(2->6)-lipid IVA (E. coli) + CMP + H(+) [RHEA:28066]

Pathway: LPS core biosynthesis (bacterial outer membrane biogenesis) in Pontibacter arcticus.
